UMP biosynthesis via de novo pathway in Pseudomonas guineae

Class: Pyrimidine metabolism. Proteins placed by automatic annotation (unreviewed entries).

Sub-pathway: (S)-dihydroorotate from bicarbonate
Step 1 of 3: carbamoyl-phosphate synthase (glutamine-hydrolyzing) (EC 6.3.5.5); glutaminase (EC 3.5.1.2). Genes: carA (SAMN05216206_3242, A0A1I3MD73)
  hydrogencarbonate + L-glutamine + 2 ATP + H2O = carbamoyl phosphate + L-glutamate + 2 ADP + phosphate + 2 H(+) [RHEA:18633]
  L-glutamine + H2O = L-glutamate + NH4(+) [RHEA:15889]
Step 1 of 3: carbamoyl-phosphate synthase (glutamine-hydrolyzing) (EC 6.3.5.5); carbamoyl-phosphate synthase (ammonia) (EC 6.3.4.16). Genes: carB (SAMN05216206_3243, A0A1I3MDY8)
  hydrogencarbonate + L-glutamine + 2 ATP + H2O = carbamoyl phosphate + L-glutamate + 2 ADP + phosphate + 2 H(+) [RHEA:18633]
  hydrogencarbonate + NH4(+) + 2 ATP = carbamoyl phosphate + 2 ADP + phosphate + 2 H(+) [RHEA:18029]
Step 2 of 3: aspartate carbamoyltransferase (EC 2.1.3.2). Genes: pyrB (SAMN05216206_1152, A0A1I3EV55)
  carbamoyl phosphate + L-aspartate = N-carbamoyl-L-aspartate + phosphate + H(+) [RHEA:20013]
Step 3 of 3: dihydroorotase (EC 3.5.2.3). Genes: pyrC (SAMN05216206_2740, A0A1I3K7P6)
  (S)-dihydroorotate + H2O = N-carbamoyl-L-aspartate + H(+) [RHEA:24296]

Sub-pathway: orotate from (S)-dihydroorotate (quinone route)
Step 1 of 1: dihydroorotate dehydrogenase (quinone) (EC 1.3.5.2). Genes: pyrD (SAMN05216206_1930, A0A1I3HE91)
  (S)-dihydroorotate + a quinone = orotate + a quinol [RHEA:30187]

Sub-pathway: UMP from orotate
Step 1 of 2: orotate phosphoribosyltransferase (EC 2.4.2.10). Genes: pyrE (SAMN05216206_1333, A0A1I3F8G5)
  orotidine 5'-phosphate + diphosphate = orotate + 5-phospho-alpha-D-ribose 1-diphosphate [RHEA:10380]
Step 2 of 2: orotidine-5'-phosphate decarboxylase (EC 4.1.1.23). Genes: pyrF (SAMN05216206_2571, A0A1I3JPQ5)
  orotidine 5'-phosphate + H(+) = UMP + CO2 [RHEA:11596]
